Xylene degradation in Prevotella copri 2 (metagenomic species pangenome msp_0224)
Subsystem of Gut microbiome atlas model msp_0224, a genome-scale metabolic model of Prevotella copri 2 (metagenomic species pangenome msp_0224). It holds 3 reactions.
The model file names no subsystems; reactions are grouped by the subsystem or pathway that their identifiers have in BiGG, VMH, KEGG or MetaCyc, so a group may be only a fragment of its pathway.

1. p-Methylbenzaldehyde:NADP+ oxidoreductase (rxn03601), EC 1.2.1.7
   H2O + NADP + p-Tolualdehyde -> NADPH + 2 H+ + Toluate  (cytosol)

2. rxn03934, EC 1.2.1.7
   H2O + NADP + o-Tolualdehyde -> NADPH + 2 H+ + o-Toluate  (cytosol)

3. rxn03935, EC 1.2.1.7
   H2O + NADP + m-Tolualdehyde -> NADPH + 2 H+ + m-toluate  (cytosol)